# Propanoate metabolism - Kordia sp. SMS9
KEGG pathway kos00640
Organism: Kordia sp. SMS9 (Prokaryotes > Bacteria > Bacteroidota > Kordia)
Derived from the reference map by orthology, which does not show that the pathway is active here.
Class: Metabolism > Carbohydrate metabolism

[Propanoyl-CoA metabolism, propanoyl-CoA => succinyl-CoA (module M00741, partly present)]
1. Propanoyl-CoA => (S)-Methylmalonyl-CoA. Reaction R01859. No gene is listed for this step.
2. (S)-Methylmalonyl-CoA <=> (R)-Methylmalonyl-CoA. (R)-Methylmalonyl-CoA <=> (S)-Methylmalonyl-CoA (R02765, EC 5.1.99.1). Catalysed by methylmalonyl-CoA/ethylmalonyl-CoA epimerase: KORDIASMS9_01091.
3. (R)-Methylmalonyl-CoA <=> Succinyl-CoA (R00833, EC 5.4.99.2). Catalysed by methylmalonyl-CoA mutase: mutA (KORDIASMS9_02633), mutB (KORDIASMS9_02635).

[Further reactions]
- Propanoyl-CoA <=> Propionyladenylate. Propionyladenylate + CoA <=> AMP + Propanoyl-CoA (R00926, EC 6.2.1.1, 6.2.1.17). Catalysed by acetyl-CoA synthetase: acsA (KORDIASMS9_02074); propionyl-CoA synthetase: acs (KORDIASMS9_02073).
- Propionyladenylate <=> Propanoate. ATP + Propanoate <=> Diphosphate + Propionyladenylate (R01354, EC 6.2.1.1, 6.2.1.17). Catalysed by acetyl-CoA synthetase: acsA; propionyl-CoA synthetase: acs.
- Thiamin diphosphate + 2-Oxobutanoate => 2-(alpha-Hydroxypropyl)thiamine diphosphate. 2-Oxobutanoate + Thiamin diphosphate <=> 2-(alpha-Hydroxypropyl)thiamine diphosphate + CO2 (R10996, EC 1.2.4.4). Catalysed by 2-oxoisovalerate dehydrogenase E1 component: bfmBAB (KORDIASMS9_01974), bfmBAB (KORDIASMS9_03561).
- 2-(alpha-Hydroxypropyl)thiamine diphosphate + Enzyme N6-(lipoyl)lysine <=> Enzyme N6-(S-propyldihydrolipoyl)lysine + Thiamin diphosphate (R10997, EC 1.2.4.4). Catalysed by 2-oxoisovalerate dehydrogenase E1 component: bfmBAB.
- Enzyme N6-(dihydrolipoyl)lysine => Enzyme N6-(lipoyl)lysine. Enzyme N6-(dihydrolipoyl)lysine + NAD+ <=> Enzyme N6-(lipoyl)lysine + NADH + H+ (R07618, EC 1.8.1.4). Catalysed by dihydrolipoyl dehydrogenase: KORDIASMS9_03088, lpdC (KORDIASMS9_04341).
- Acetyl-CoA => Malonyl-CoA. ATP + Acetyl-CoA + HCO3- <=> ADP + Orthophosphate + Malonyl-CoA (R00742, EC 6.4.1.2). Catalysed by acetyl-CoA carboxylase, biotin carboxylase subunit: accC (KORDIASMS9_01066); acetyl-CoA carboxylase carboxyl transferase subunit alpha: accA (KORDIASMS9_03123); acetyl-CoA carboxylase carboxyl transferase subunit beta: accD (KORDIASMS9_02128); acetyl-CoA carboxylase biotin carboxyl carrier protein: accB (KORDIASMS9_01067).
- Succinate <=> Succinyl-CoA. ATP + Succinate + CoA <=> ADP + Orthophosphate + Succinyl-CoA (R00405, EC 6.2.1.5). Catalysed by succinyl-CoA synthetase alpha subunit: sucD (KORDIASMS9_03473); succinyl-CoA synthetase beta subunit: sucC (KORDIASMS9_02512).
